Organism: Pan troglodytes

Ligands in cell-cell communication lists:
1. GDNF: listed by ConnectomeDB2025; inferred from the human pair; PMID 9407096
2. NRTN: listed by ConnectomeDB2025; inferred from the human pair; PMID 10829012, 9182803, 9883723

Receptor: GFRA2